Organism: Ascaris lumbricoides. Proteins placed by automatic annotation (unreviewed entries).

Sub-pathway: fumarate from succinate (eukaryal route)
Step 1 of 1: succinate dehydrogenase (EC 1.3.5.1). Genes: A0A0M3HW86, A0A0M3ICL7
  a quinone + succinate = fumarate + a quinol [RHEA:40523]

Sub-pathway: isocitrate from oxaloacetate
Step 1 of 2: citrate synthase (unknown stereospecificity) (EC 2.3.3.16); citrate (Si)-synthase (EC 2.3.3.1). Genes: A0A0M3I800
  oxaloacetate + acetyl-CoA + H2O = citrate + CoA + H(+) [RHEA:16845]
Step 2 of 2: aconitate hydratase (EC 4.2.1.3). Genes: A0A0M3HSI8
  citrate = D-threo-isocitrate [RHEA:10336]

Not placed at a step:
Other members. Genes: A0A0M3I9B2, A0A0M3IBZ3, A0A0M3IDA0, A0A0M3IM14

Pathway: tricarboxylic acid cycle (carbohydrate metabolism) in Ascaris lumbricoides.
